MapMan bin: 4 > 7 > 1
Species: Solanum tuberosum
Database: MapMan bin assignment (Mercator4 v7, UniTato)
Identifier: 4.7.1
Parent bin: Amino acid metabolism > amino acid racemization

Genes assigned to this bin (2):
- Soltu.DM.08G004380
- Soltu.DM.08G005610
